Carbamoyl phosphate degradation in Caldisalinibacter kiritimatiensis

Class: Metabolic intermediate metabolism. Proteins placed by automatic annotation (unreviewed entries).

Sub-pathway: CO(2) and NH(3) from carbamoyl phosphate
Step 1 of 1: carbamate kinase (EC 2.7.2.2). Genes: L21TH_1240 (R1CVP7)
  hydrogencarbonate + NH4(+) + ATP = carbamoyl phosphate + ADP + H2O + H(+) [RHEA:10152]
